Organism: Maribacter aurantiacus. Proteins placed by automatic annotation (unreviewed entries).

Other members. Genes: FEK29_15150 (A0A5R8M0I2)

Pathway: dimethylallyl diphosphate biosynthesis (isoprenoid biosynthesis) in Maribacter aurantiacus.
